AMP biosynthesis via de novo pathway in Trypanosoma cruzi strain CL Brener

Class: Purine metabolism. Proteins placed by automatic annotation (unreviewed entries).

Sub-pathway: AMP from IMP
Step 2 of 2: adenylosuccinate lyase (EC 4.3.2.2). Genes: Tc00.1047053503855.30 (Q4DBH5)
  N(6)-(1,2-dicarboxyethyl)-AMP = fumarate + AMP [RHEA:16853]
  (2S)-2-[5-amino-1-(5-phospho-beta-D-ribosyl)imidazole-4-carboxamido]succinate = 5-amino-1-(5-phospho-beta-D-ribosyl)imidazole-4-carboxamide + fumarate [RHEA:23920]
Step 2 of 2: adenylosuccinate lyase (EC 4.3.2.2). Genes: Tc00.1047053510337.30 (Q4CXJ7)
  (2S)-2-[5-amino-1-(5-phospho-beta-D-ribosyl)imidazole-4-carboxamido]succinate = 5-amino-1-(5-phospho-beta-D-ribosyl)imidazole-4-carboxamide + fumarate [RHEA:23920]
  N(6)-(1,2-dicarboxyethyl)-AMP = fumarate + AMP [RHEA:16853]
